Organism: Isoptericola variabilis 225, genome GCF_000215105.1 (Actinomycetota); 2 of 9 orthologous groups of one pathway present.

- LpxD, UDP-3-O-[3-hydroxymyristoyl] glucosamine N-acyltransferase (COG1044; EC 2.3.1.191): ISOVA_RS12345 (WP_013839557.1, 137 aa)
  a UDP-3-O-[(3R)-3-hydroxyacyl]-alpha-D-glucosamine + a (3R)-hydroxyacyl-[ACP] = a UDP-2-N,3-O-bis[(3R)-3-hydroxyacyl]-alpha-D-glucosamine + holo-[ACP] + H(+)
- LpxP, Palmitoleoyl-ACP: Kdo2-lipid-IV acyltransferase (COG1560; EC 2.3.1.242): ISOVA_RS08360 (WP_013838806.1, 322 aa)
  (9Z)-hexadecenoyl-[ACP] + alpha-Kdo-(2->4)-alpha-Kdo-(2->6)-lipid IVA (E. coli) = (9Z)-hexadecenoyl-(Kdo)2-lipid IVA (E. coli) + holo-[ACP]
Not found in this genome: LpxA (COG1043), LpxC (COG0774), LpxB (COG0763), LpxK (COG1663), KdsA (COG2877), KdsB (COG1212), KdtA (COG1519)

Pathway or system: Lipid A biosynthesis.
